Molybdopterin biosynthesis in Methylobacillus flagellatus KT

Class: Cofactor biosynthesis. Proteins placed by automatic annotation (unreviewed entries).

Member: molybdopterin synthase (EC 2.8.1.12). Genes: Mfla_1263 (Q1H1V6)
  2 [molybdopterin-synthase sulfur-carrier protein]-C-terminal-Gly-aminoethanethioate + cyclic pyranopterin phosphate + H2O = molybdopterin + 2 [molybdopterin-synthase sulfur-carrier protein]-C-terminal Gly-Gly + 2 H(+) [RHEA:26333]
Member: molybdopterin adenylyltransferase (EC 2.7.7.75). Genes: Mfla_0574 (Q1H3U3)
  molybdopterin + ATP + H(+) = adenylyl-molybdopterin + diphosphate [RHEA:31331]
Member: molybdopterin molybdotransferase (EC 2.10.1.1). Genes: Mfla_2297 (Q1GYX3)
  adenylyl-molybdopterin + molybdate = Mo-molybdopterin + AMP + H(+) [RHEA:35047]
Member: GTP 3',8-cyclase (EC 4.1.99.22). Genes: moaA (Mfla_2294, Q1GYX6), moaA (Mfla_0560, Q1H3V7)
  GTP + AH2 + S-adenosyl-L-methionine = (8S)-3',8-cyclo-7,8-dihydroguanosine 5'-triphosphate + 5'-deoxyadenosine + L-methionine + A + H(+) [RHEA:49576]
Other members. Genes: Mfla_1262 (Q1H1V7)
